A KEGG organism pathway
Organism: Pontimicrobium sp. SW4 (Prokaryotes > Bacteria > Bacteroidota > Pontimicrobium)
Genes are placed on KEGG's reference pathway by orthology. The organism may not use every step.
Only part of this genome's gene assignments is listed here.

Reactions:
- Enzyme N6-(dihydrolipoyl)lysine => Enzyme N6-(lipoyl)lysine. Enzyme N6-(dihydrolipoyl)lysine + NAD+ <=> Enzyme N6-(lipoyl)lysine + NADH + H+ (R07618, EC 1.8.1.4). Catalysed by dihydrolipoyl dehydrogenase: lpdA (ABGB03_05935), lpdA (ABGB03_07950).
- (R)-Methylmalonyl-CoA <=> Succinyl-CoA (R00833, EC 5.4.99.2). Catalysed by methylmalonyl-CoA mutase: scpA (ABGB03_04220).

Name of this pathway: Valine, leucine and isoleucine degradation - Pontimicrobium sp. SW4
KEGG pathway pons00280
Class: Metabolism > Amino acid metabolism
